N-acetylmuramate degradation in Brachybacterium ginsengisoli

Class: Amino-sugar metabolism. Proteins placed by automatic annotation (unreviewed entries).

Member: N-acetylmuramic acid 6-phosphate etherase (EC 4.2.1.126). Genes: murQ (CFK41_03745, A0A291GUY4)
  N-acetyl-D-muramate 6-phosphate + H2O = N-acetyl-D-glucosamine 6-phosphate + (R)-lactate [RHEA:26410]
